Pathway: Apoptosis - multiple species - Equus caballus (horse)
KEGG pathway ecb04215
Organism: Equus caballus (horse) (Eukaryotes > Animals > Mammals > Perissodactyla)
The steps and any description are KEGG's general ones. This genome's genes are matched to them by orthology.
Class: Cellular Processes > Cell growth and death

Apoptosis is an evolutionarily conserved process used by multicellular organisms to developmentally regulate cell number or to eliminate cells that are potentially detrimental to the organism. The major players are caspases, caspase inhibitors, members of the Bcl-2 family of pro- and anti-apoptotic proteins and adaptors of the Ced-4/APAF-1 type. Mammals, by comparison with Caenorhabditis and Drosophila, exhibit highly complex extrinsic and intrinsic pathways for apoptosis induction. However, recent analyses of whole genome sequences from cnidarians (e.g. Hydra) suggest that the caspase and Bcl-2 families were already highly complex in cnidarians and that Caenorhabditis and Drosophila lost many of the genes involved in apoptosis.

[Interactions and regulation (reference wiring, genes placed by orthology)]
- TNFRSF1A activates FADD.
- FADD activates CASP8.
- CASP8 activates CASP7.
- BID group (BID, BCL2L11, PMAIP1, BBC3) inhibits BCL2/BCL2L1.
- BCL2/BCL2L1 inhibits BAX and BAK1.
- DIABLO inhibits BIRC2 group (BIRC2, BIRC3, XIAP, BIRC5).
- BIRC2 group inhibits CASP9, CASP7 and CASP3.
- CASP9 activates CASP7 and CASP3.
- HTRA2 inhibits BIRC2 group.
- SEPTIN4 inhibits BIRC2 group.
- CYCS/CYCT activates APAF1.
- APAF1 activates CASP9.
- MAPK8/MAPK10/MAPK9 indirectly activates APAF1.
- BIRC7 inhibits CASP7.
- NGFR activates FADD.
- BCL2L1 inhibits BAK1.

[Genes]
- APAF1 (100052552): apoptotic protease-activating factor 1 [K02084]
- BAX (100054674): apoptosis regulator BAX isoform X1 [K02159]
- BCL2 (100050934): apoptosis regulator Bcl-2 isoform X1 [K02161]
- CASP3 (100034083): caspase-3 [K02187; EC 3.4.22.56]
- FADD (100061802): FAS-associated death domain protein [K02373]
- BOK (100147141): Bcl-2-related ovarian killer protein [K02561]
- NGFR (100069694): tumor necrosis factor receptor superfamily member 16 [K02583]
- TNFRSF1A (100059548): tumor necrosis factor receptor superfamily member 1A [K03158]
- CASP7 (100068258): caspase-7 isoform X1 [K04397; EC 3.4.22.60]
- CASP8 (100066502): caspase-8 [K04398; EC 3.4.22.61]
- CASP9 (100054331): caspase-9 [K04399; EC 3.4.22.62]
- MAPK8 (100051798): mitogen-activated protein kinase 8 isoform X1 [K04440; EC 2.7.11.24]
- MAPK10 (100052608): mitogen-activated protein kinase 10 isoform X1 [K04440; EC 2.7.11.24]
- MAPK9 (100057961): mitogen-activated protein kinase 9 isoform X1 [K04440; EC 2.7.11.24]
- BCL2L1 (100053597): bcl-2-like protein 1 isoform X1 [K04570]
- XIAP (100060870): E3 ubiquitin-protein ligase XIAP isoform X1 [K04725; EC 2.3.2.27]
- BID (100054988): BH3-interacting domain death agonist [K04726]
- BECN1 (100052295): beclin-1 isoform X1 [K08334]
- BECN2 (100060790): beclin-2 [K08334]
- HTRA2 (100053688): serine protease HTRA2, mitochondrial isoform X2 [K08669; EC 3.4.21.108]
- BIRC5 (100050808): baculoviral IAP repeat-containing protein 5 [K08731]
- CYCS (100053958): cytochrome c [K08738]
- CYCT (111768755): cytochrome c [K08738]
- PMAIP1 (100629496): phorbol-12-myristate-13-acetate-induced protein 1 [K10131]
- BBC3 (100146714): bcl-2-binding component 3 [K10132]
- DIABLO (100058709): diablo homolog, mitochondrial isoform X1 [K10522]
- BIRC6 (100070568): baculoviral IAP repeat-containing protein 6 isoform X1 [K10586; EC 2.3.2.23]
- BAK1 (100061755): bcl-2 homologous antagonist/killer [K14021]
- BIRC2 (100061273): baculoviral IAP repeat-containing protein 2 [K16060]
- BIRC3 (100068894): baculoviral IAP repeat-containing protein 3 [K16060]
- BIRC7 (100147373): baculoviral IAP repeat-containing protein 7 [K16061]
- BCL2L11 (100064312): bcl-2-like protein 11 isoform X6 [K16341]
- SEPTIN4 (100146840): uncharacterized protein C17orf47 isoform X1 [K16943]
